One subsystem of EMBL GEMs Parageobacillus caldoxylosilyticus NBRC 107762, a genome-scale metabolic model of Parageobacillus caldoxylosilyticus NBRC 107762: 13 reactions and 19 genes.
The model file names no subsystems; reactions are grouped by the subsystem or pathway that their identifiers have in BiGG, VMH, KEGG or MetaCyc, so a group may be only a fragment of its pathway.

1. Aspartate kinase, EC 2.7.2.4
   L-Aspartate + ATP <=> 4-Phospho-L-aspartate + ADP  (cytosol)
   Genes: WP_042406535.1 or dapG or WP_042408272.1

2. Aspartate-semialdehyde dehydrogenase, EC 1.2.1.11
   L-Aspartate 4-semialdehyde + NADP+ + Phosphate <=> 4-Phospho-L-aspartate + H+ + NADPH  (cytosol)
   Genes: asd

3. Homoserine dehydrogenase (NADPH), EC 1.1.1.3
   L-Homoserine + NADP+ <=> L-Aspartate 4-semialdehyde + H+ + NADPH  (cytosol)
   Genes: BV455_RS11625

4. Dihydrodipicolinate synthase
   L-Aspartate 4-semialdehyde + Pyruvate => 2,3-Dihydrodipicolinate + H+ + 2 H2O  (cytosol)
   Genes: dapA or WP_042409106.1 or WP_042410638.1

5. Dihydrodipicolinate reductase (NADPH), EC 1.3.1.26
   2,3-Dihydrodipicolinate + H+ + NADPH => NADP+ + 2,3,4,5-Tetrahydrodipicolinate  (cytosol)
   Genes: dapB

6. Tetrahydrodipicolinate succinylase, EC 2.3.1.117
   H2O + Succinyl-CoA + 2,3,4,5-Tetrahydrodipicolinate => CoA + N-Succinyl-2-L-amino-6-oxoheptanedioate  (cytosol)
   Genes: BV455_RS10790 or WP_081804162.1

7. Succinyldiaminopimelate transaminase, EC 2.6.1.17
   2-Oxoglutarate + N-Succinyl-LL-2,6-diaminoheptanedioate <=> L-Glutamate + N-Succinyl-2-L-amino-6-oxoheptanedioate  (cytosol)
   Genes: BV455_RS18415

8. Homoserine kinase, EC 2.7.1.39
   ATP + L-Homoserine => ADP + H+ + O-Phospho-L-homoserine  (cytosol)
   Genes: thrB

9. Threonine synthase, EC 4.2.3.1
   H2O + O-Phospho-L-homoserine => Phosphate + L-Threonine  (cytosol)
   Genes: thrC

10. Succinyl-diaminopimelate desuccinylase, EC 3.5.1.18
   H2O + N-Succinyl-LL-2,6-diaminoheptanedioate => LL-2,6-Diaminoheptanedioate + Succinate  (cytosol)
   Genes: WP_042407703.1

11. Diaminopimelate epimerase, EC 5.1.1.7
   LL-2,6-Diaminoheptanedioate <=> Meso-2,6-Diaminoheptanedioate  (cytosol)
   Genes: WP_017434807.1

12. Diaminopimelate decarboxylase, EC 4.1.1.20
   Meso-2,6-Diaminoheptanedioate + H+ => CO2 + L-Lysine  (cytosol)
   Genes: WP_042408429.1 or BV455_RS19335

13. Lysine decarboxylase, EC 4.1.1.18
   H+ + L-Lysine => 1,5-Diaminopentane + CO2  (cytosol)
   Genes: BV455_RS08625

Subsystem: Threonine and Lysine Metabolism